# Riboflavin metabolism - Kozakia baliensis
KEGG pathway kba00740
Organism: Kozakia baliensis (Prokaryotes > Bacteria > Alphaproteobacteria > Kozakia)
Genes are placed on KEGG's reference pathway by orthology. The organism may not use every step.
Class: Metabolism > Metabolism of cofactors and vitamins

[Riboflavin biosynthesis, plants and bacteria, GTP => riboflavin/FMN/FAD (module M00125, partly present)]
(1) GTP => 2,5-Diamino-6-(5-phospho-D-ribosylamino)pyrimidin-4(3H)-one. GTP + 4 H2O <=> Formate + 2,5-Diamino-6-(5-phospho-D-ribosylamino)pyrimidin-4(3H)-one + 2 Orthophosphate (R00425, EC 3.5.4.25). Catalysed by 3,4-dihydroxy 2-butanone 4-phosphate synthase / GTP cyclohydrolase II: A0U89_12555.
(2) 2,5-Diamino-6-(5-phospho-D-ribosylamino)pyrimidin-4(3H)-one => 5-Amino-6-(5'-phosphoribosylamino)uracil. 2,5-Diamino-6-(5-phospho-D-ribosylamino)pyrimidin-4(3H)-one + H2O <=> 5-Amino-6-(5'-phosphoribosylamino)uracil + Ammonia (R03459, EC 3.5.4.26). Catalysed by diaminohydroxyphosphoribosylaminopyrimidine deaminase / 5-amino-6-(5-phosphoribosylamino)uracil reductase: A0U89_12545.
(3) 5-Amino-6-(5'-phosphoribosylamino)uracil => 5-Amino-6-(5'-phospho-D-ribitylamino)uracil. 5-Amino-6-(5'-phospho-D-ribitylamino)uracil + NADP+ <=> 5-Amino-6-(5'-phosphoribosylamino)uracil + NADPH + H+ (R03458, EC 1.1.1.193). Catalysed by diaminohydroxyphosphoribosylaminopyrimidine deaminase / 5-amino-6-(5-phosphoribosylamino)uracil reductase: A0U89_12545.
(4) 5-Amino-6-(5'-phospho-D-ribitylamino)uracil => 5-Amino-6-(1-D-ribitylamino)uracil. Reaction R07280. No gene is listed for this step.
(5) New starting compound: D-Ribulose 5-phosphate => L-3,4-Dihydroxybutan-2-one 4-phosphate. D-Ribulose 5-phosphate <=> L-3,4-Dihydroxybutan-2-one 4-phosphate + Formate (R07281, EC 4.1.99.12). Catalysed by 3,4-dihydroxy 2-butanone 4-phosphate synthase / GTP cyclohydrolase II: A0U89_12555.
(6) 5-Amino-6-(1-D-ribitylamino)uracil + L-3,4-Dihydroxybutan-2-one 4-phosphate => 6,7-Dimethyl-8-(D-ribityl)lumazine. 5-Amino-6-(1-D-ribitylamino)uracil + L-3,4-Dihydroxybutan-2-one 4-phosphate <=> 6,7-Dimethyl-8-(D-ribityl)lumazine + 2 H2O + Orthophosphate (R04457, EC 2.5.1.78). Catalysed by 6,7-dimethyl-8-ribityllumazine synthase: A0U89_12560.
(7) 6,7-Dimethyl-8-(D-ribityl)lumazine => Riboflavin. 2 6,7-Dimethyl-8-(D-ribityl)lumazine <=> Riboflavin + 5-Amino-6-(1-D-ribitylamino)uracil (R00066, EC 2.5.1.9). Catalysed by riboflavin synthase: A0U89_12550.
(8) Riboflavin => FMN. ATP + Riboflavin <=> ADP + FMN (R00549, EC 2.7.1.26). Catalysed by riboflavin kinase / FMN adenylyltransferase: A0U89_11695.
(9) FMN => FAD. ATP + FMN <=> Diphosphate + FAD (R00161, EC 2.7.7.2). Catalysed by riboflavin kinase / FMN adenylyltransferase: A0U89_11695.

[Further reactions]
- FMN => Riboflavin. FMN + H2O <=> Riboflavin + Orthophosphate (R00548, EC 3.1.3.2). Catalysed by acid phosphatase (class A): A0U89_01160.
- Reduced FMN => Dimethylbenzimidazole. Reduced FMN + Oxygen <=> Dimethylbenzimidazole + D-Erythrose 4-phosphate + H2O (R09083, EC 1.13.11.79). Catalysed by 5,6-dimethylbenzimidazole synthase: A0U89_06165.

[Compounds on the reference map, across all species]
FAD; GTP; FMN; D-Ribulose 5-phosphate; Dimethylallyl diphosphate; Riboflavin; Ribitol; Reduced riboflavin; 5-Amino-6-(5'-phosphoribosylamino)uracil; 2,5-Diamino-6-(5-phospho-D-ribosylamino)pyrimidin-4(3H)-one; FADH2; Prenol; Lumichrome; Reduced FMN; Dimethylbenzimidazole; 6,7-Dimethyl-8-(D-ribityl)lumazine; 5-Amino-6-(5'-phospho-D-ribitylamino)uracil; 5-Amino-6-(1-D-ribitylamino)uracil; 7-Hydroxy-6-methyl-8-ribityllumazine; L-3,4-Dihydroxybutan-2-one 4-phosphate; 2-Amino-5-formylamino-6-(5-phospho-D-ribosylamino)pyrimidin-4(3H)-one; 2,5-Diamino-6-(5-phospho-D-ribitylamino)pyrimidin-4(3H)-one; Dimethylallyl phosphate; Prenylated FMNH2

[Related pathways]
- Pentose phosphate pathway; Pentose and glucuronate interconversions; Purine metabolism; Porphyrin metabolism; Terpenoid backbone biosynthesis
